Folate biosynthesis in Halocatena salina AD-1

Genome GCF_023115355.1 (Euryarchaeota); 5 of 9 orthologous groups present.

- FolE2, GTP cyclohydrolase II (COG1469; EC 3.5.4.16): MW046_RS11965 (WP_247993334.1, 311 aa)
  GTP + H2O = 7,8-dihydroneopterin 3'-triphosphate + formate + H(+)
- NIF3, GTP cyclohydrolase II (COG0327; EC 3.5.4.16): MW046_RS03380 (WP_247994163.1, 252 aa)
  GTP + H2O = 7,8-dihydroneopterin 3'-triphosphate + formate + H(+)
- FolP, Dihydropteroate synthase (COG0294; EC 2.5.1.15): MW046_RS05800 (WP_247994613.1, 380 aa), MW046_RS11535 (WP_247993253.1, 806 aa), MW046_RS16050 (WP_247995547.1, 798 aa)
  (7,8-dihydropterin-6-yl)methyl diphosphate + 4-aminobenzoate = 7,8-dihydropteroate + diphosphate
- FolC, Folylpolyglutamate synthase/Dihydrofolate synthase (COG0285; EC 6.3.2.12;EC 6.3.2.17): MW046_RS11535 (WP_247993253.1, 806 aa), MW046_RS16050 (WP_247995547.1, 798 aa)
  7,8-dihydropteroate + L-glutamate + ATP = 7,8-dihydrofolate + ADP + phosphate + H(+); (6S)-5,6,7,8-tetrahydrofolyl-(gamma-L-Glu)(n) + L-glutamate + ATP = (6S)-5,6,7,8-tetrahydrofolyl-(gamma-L-Glu)(n+1) + ADP + phosphate + H(+)
- FolA, Dihydrofolate reductase (COG0262; EC 1.5.1.3): MW046_RS15430 (WP_247995443.1, 191 aa)
  (6S)-5,6,7,8-tetrahydrofolate + NADP(+) = 7,8-dihydrofolate + NADPH + H(+)
Not found in this genome: FolE (COG0302), PhoA (COG1785), FolB (COG1539), FolK (COG0801)
